A KEGG organism pathway
Organism: Zootoca vivipara (common lizard) (Eukaryotes > Animals > Reptiles > Squamata)
Derived from the reference map by orthology, which does not show that the pathway is active here.

[Reaction sequence 1 (genes listed for only part of it)]
(1) L-Aspartate => Iminoaspartate. L-Aspartate + NAD+ <=> Iminoaspartate + NADH + H+ (R07410, EC 1.4.1.21). Catalysed by aspartate dehydrogenase: ASPDH (118095808). Alternatively: L-Aspartate + NADP+ <=> Iminoaspartate + NADPH + H+ (R07407, EC 1.4.1.21). Catalysed by aspartate dehydrogenase: ASPDH.
(2) Iminoaspartate => Quinolinate. Reaction R04292. No gene is listed for this step.
(3) Quinolinate => Nicotinate D-ribonucleotide. Nicotinate D-ribonucleotide + Diphosphate + CO2 <=> Quinolinate + 5-Phospho-alpha-D-ribose 1-diphosphate (R03348, EC 2.4.2.19). Catalysed by nicotinate-nucleotide pyrophosphorylase (carboxylating): QPRT (118094310).
(4) Nicotinate D-ribonucleotide <=> Deamino-NAD+. ATP + Nicotinate D-ribonucleotide <=> Diphosphate + Deamino-NAD+ (R03005, EC 2.7.7.1, 2.7.7.18). Catalysed by nicotinamide mononucleotide adenylyltransferase: NMNAT1 (118087511), NMNAT2 (118088870), NMNAT3 (118093742).
(5) Deamino-NAD+ => NAD+. ATP + Deamino-NAD+ + L-Glutamine + H2O <=> AMP + Diphosphate + NAD+ + L-Glutamate (R00257, EC 6.3.5.1). Catalysed by NAD+ synthase (glutamine-hydrolysing): NADSYN1 (118085967).

[Further reactions]
* Nicotinate D-ribonucleotide <=> Nicotinate. Nicotinate D-ribonucleotide + Diphosphate + ADP + Orthophosphate <=> Nicotinate + 5-Phospho-alpha-D-ribose 1-diphosphate + ATP + H2O + H+ (R01724, EC 6.3.4.21). Catalysed by nicotinate phosphoribosyltransferase: NAPRT (118090282).
* Nicotinate D-ribonucleotide => Nicotinate D-ribonucleoside. Nicotinate D-ribonucleotide + H2O <=> Nicotinate D-ribonucleoside + Orthophosphate (R03346, EC 3.1.3.5). Catalysed by 5'-nucleotidase: NT5C (118079817), NT5C1B (118082467), LOC118086598 (118086598), NT5C1A (118087578), LOC118088225 (118088225), NT5M (118093177), NT5C2 (118093475); 5'-nucleotidase: NT5E (118082284).
* Nicotinate D-ribonucleoside <=> Nicotinate. Nicotinate D-ribonucleoside + Orthophosphate <=> Nicotinate + alpha-D-Ribose 1-phosphate + H+ (R02295, EC 2.4.2.1). Catalysed by purine-nucleoside phosphorylase: 118089541, PNP (118094810).
* Nicotinate D-ribonucleoside => Nicotinate D-ribonucleotide. Nicotinate D-ribonucleotide + ADP <=> Nicotinate D-ribonucleoside + ATP (R03347, EC 2.7.1.173). Catalysed by nicotinamide/nicotinate riboside kinase: NMRK1 (118076756), NMRK2 (118087410), NMRK2 (118092668).
* Deamino-NAD+ => Nicotinate D-ribonucleotide. Deamino-NAD+ + H2O <=> AMP + Nicotinate D-ribonucleotide (R03004, EC 3.6.1.22, 3.6.1.9). Catalysed by ectonucleotide pyrophosphatase/phosphodiesterase family member 1/3: ENPP1 (118082097), ENPP3 (118082098); NAD+ diphosphatase: NUDT12 (118076726), NUDT13 (118096338).
* NAD+ => Nicotinamide. NAD+ + H2O <=> Nicotinamide + ADP-ribose (R00102, EC 3.2.2.6). Catalysed by ADP-ribosyl cyclase 1: HYKK (118084020); NAD(+) hydrolase SARM1: SARM1 (118096920).
* Nicotinamide => 1-Methylnicotinamide. S-Adenosyl-L-methionine + Nicotinamide + H+ <=> S-Adenosyl-L-homocysteine + 1-Methylnicotinamide (R01269, EC 2.1.1.1). Catalysed by nicotinamide N-methyltransferase: 118097057, 118097205, 118097289.
* 1-Methylnicotinamide => N1-Methyl-4-pyridone-5-carboxamide. 1-Methylnicotinamide + Oxygen + H2O <=> N1-Methyl-4-pyridone-5-carboxamide + Hydrogen peroxide + H+ (R04085, EC 1.2.3.1). Catalysed by aldehyde oxidase: LOC118095602 (118095602), LOC118095633 (118095633).
* 1-Methylnicotinamide => N1-Methyl-2-pyridone-5-carboxamide. 1-Methylnicotinamide + Oxygen + H2O <=> N1-Methyl-2-pyridone-5-carboxamide + Hydrogen peroxide + H+ (R08408, EC 1.2.3.1). Catalysed by aldehyde oxidase: LOC118095602, LOC118095633.
* NAD+ => Nicotinamide D-ribonucleotide. NAD+ + H2O <=> AMP + Nicotinamide D-ribonucleotide (R00103, EC 3.6.1.22, 3.6.1.9). Catalysed by ectonucleotide pyrophosphatase/phosphodiesterase family member 1/3: ENPP1, ENPP3; NAD+ diphosphatase: NUDT12, NUDT13.
* Nicotinamide D-ribonucleotide <=> NAD+. ATP + Nicotinamide D-ribonucleotide <=> Diphosphate + NAD+ (R00137, EC 2.7.7.1, 2.7.7.18). Catalysed by nicotinamide mononucleotide adenylyltransferase: NMNAT1, NMNAT2, NMNAT3.
* NAD+ => NADP+. ATP + NAD+ <=> ADP + NADP+ (R00104, EC 2.7.1.23). Catalysed by NAD+ kinase: NADK2 (118077116), NADK (118086394).
* NADP+ => Nicotinamide. NADP+ + Nicotinate <=> Nicotinamide + Nicotinic acid adenine dinucleotide phosphate (R00119, EC 2.4.99.20). Catalysed by ADP-ribosyl cyclase 1: HYKK.
* NAD+ => Nicotinamide. NAD+ + Histone N6-acetyl-L-lysine + H2O <=> Nicotinamide + Histone-L-lysine + O-Acetyl-ADP-ribose + H+ (R10633, EC 2.3.1.286). Catalysed by NAD-dependent protein deacetylase sirtuin 1: SIRT1 (118096657); NAD-dependent protein deacetylase sirtuin 2: SIRT2 (118087394); NAD-dependent protein deacetylase sirtuin 3: SIRT3 (118088914); NAD-dependent protein deacetylase/lipoamidase sirtuin 4: SIRT4 (118075921); NAD-dependent protein deacetylase sirtuin 5: SIRT5 (118089735); NAD-dependent protein deacetylase sirtuin 6: SIRT6 (118085918); NAD-dependent protein deacetylase sirtuin 7: SIRT7 (118079751).
* NAD+ => Nicotinamide. NAD+ + Protein N6-acetyl-L-lysine + H2O <=> Nicotinamide + Protein lysine + O-Acetyl-ADP-ribose + H+ (R10634, EC 2.3.1.286). Catalysed by NAD-dependent protein deacetylase sirtuin 1: SIRT1; NAD-dependent protein deacetylase sirtuin 2: SIRT2; NAD-dependent protein deacetylase sirtuin 3: SIRT3; NAD-dependent protein deacetylase/lipoamidase sirtuin 4: SIRT4; NAD-dependent protein deacetylase sirtuin 5: SIRT5; NAD-dependent protein deacetylase sirtuin 6: SIRT6; NAD-dependent protein deacetylase sirtuin 7: SIRT7.
* NAD+ <=> NADP+. NADPH + NAD+ + H+ <=> NADP+ + NADH + H+ (R13176, EC 7.1.1.1). Catalysed by proton-translocating NAD(P)+ transhydrogenase: NNT (118077142), 118092866.
* Nicotinamide D-ribonucleotide <=> Nicotinamide. Nicotinamide D-ribonucleotide + Diphosphate <=> Nicotinamide + 5-Phospho-alpha-D-ribose 1-diphosphate (R01271, EC 2.4.2.12). Catalysed by nicotinamide phosphoribosyltransferase: NAMPT (118091221).
* Nicotinamide D-ribonucleotide => Nicotinamide-beta-riboside. Nicotinamide D-ribonucleotide + H2O <=> Nicotinamide-beta-riboside + Orthophosphate (R02323, EC 3.1.3.5). Catalysed by 5'-nucleotidase: NT5C, NT5C1B, LOC118086598, NT5C1A, LOC118088225, NT5M, NT5C2; 5'-nucleotidase: NT5E.
* Nicotinamide-beta-riboside <=> Nicotinamide. Nicotinamide-beta-riboside + Orthophosphate <=> Nicotinamide + alpha-D-Ribose 1-phosphate (R02294, EC 2.4.2.1). Catalysed by purine-nucleoside phosphorylase: 118089541, PNP.
* Nicotinamide-beta-riboside => Nicotinamide D-ribonucleotide. ATP + Nicotinamide-beta-riboside <=> ADP + Nicotinamide D-ribonucleotide (R02324, EC 2.7.1.22). Catalysed by nicotinamide/nicotinate riboside kinase: NMRK1, NMRK2.

The pathway described above: Nicotinate and nicotinamide metabolism - Zootoca vivipara (common lizard)
KEGG pathway zvi00760
Class: Metabolism > Metabolism of cofactors and vitamins

[Modules complete in this genome]
* NAD biosynthesis, tryptophan => quinolinate => NAD (M00912)
